Fatty acid activation in Dehalogenimonas lykanthroporepellens BL DC 9
Subsystem of EMBL GEMs Dehalogenimonas lykanthroporepellens BL DC 9, a genome-scale metabolic model of Dehalogenimonas lykanthroporepellens BL DC 9. It holds 3 reactions and 1 gene.
The model file names no subsystems; reactions are grouped by the subsystem or pathway that their identifiers have in BiGG, VMH, KEGG or MetaCyc, so a group may be only a fragment of its pathway.

reaction | equation | compartment | EC | gene rule | PMID
Fatty acid  CoA ligase  hexadecanoate | ATP + Coenzyme A + Hexadecanoate (n-C16:0) => AMP + Palmitoyl-CoA (n-C16:0CoA) + Diphosphate | cytosol | 6.2.1.3 | WP_013218244.1 | -
Fatty acid  CoA ligase  hexadecenoate | ATP + Coenzyme A + Hexadecenoate (n-C16:1) => AMP + Hexadecenoyl-CoA (n-C16:1CoA) + Diphosphate | cytosol | - | WP_013218244.1 | -
Fatty acid  CoA ligase  octadecenoate | ATP + Coenzyme A + Octadecenoate (n-C18:1) => AMP + Octadecenoyl-CoA (n-C18:1CoA) + Diphosphate | cytosol | - | WP_013218244.1 | -